Protein glycosylation in Thermovibrio ammonificans HB-1

Class: Protein modification. Proteins placed by automatic annotation (unreviewed entries).

Other members. Genes: Theam_1353 (E8T3Q9)
